EMBL GEMs Stenotrophomonas daejeonensis JCM 16244: Reactions with no subsystem
Organism: Stenotrophomonas daejeonensis JCM 16244
18 reactions and 10 genes.

1. Alcohol dehydrogenase (propanol) (ALCD3), EC 1.1.1.202
   NAD+ + 1-Propanol <=> H+ + NADH + Propanal  (cytosol)
   Genes: WP_083490185.1

2. 4 carboxymuconolactone decarboxylase (CMLDC), EC 4.1.1.44
   4-Carboxymuconolactone => CO2 + H+ + 5-Oxo-4,5-dihydrofuran-2-acetate  (cytosol)
   Genes: WP_057640613.1

3. 3 hydroxyacyl CoA dehydratase  3 hydroxydodecanoyl CoA (ECOAH5_2)
   (S)-3-Hydroxydodecanoyl-CoA <=> H2O + Trans Dodec 2 enoyl CoA  (cytosol)

4. NAD(P)H-flavin oxidoreductase (FLDO), EC 1.5.1.39
   Reduced FMN + NADP+ => FMN + H+ + NADPH  (cytosol)

5. Glutaredoxin reductase (GRXR), EC 1.8.4.2
   Glutaredoxin (oxidized) + 2 Reduced glutathione => Glutaredoxin (reduced) + Oxidized glutathione  (cytosol)
   Genes: WP_057639786.1 or WP_057640612.1 or WP_057640670.1

6. SCYSSL (SCYSSL_1)
   2 Reduced glutathione + S-Sulfo-L-cysteine <=> L-Cysteine + Oxidized glutathione + H+ + Sulfite  (cytosol)

7. Biomass reaction (Growth)
   0.000215957 10-Formyltetrahydrofolate + 0.497466 L-Alanine + 0.000215957 S-Adenosyl-L-methionine + 0.286451 L-Arginine + 0.233442 L-Asparagine + 0.233442 L-Aspartate + 52.4155 ATP + 0.00504062 Calcium + 0.00504062 Chloride + 0.000557809 CoA + 9.68419e-05 Co2+ + 0.129292 CTP + 0.000686609 Cu2+ + 0.0886878 L-Cysteine + 0.0253397 DATP + 0.0261638 DCTP + 0.0261638 DGTP + 0.0253397 DTTP + 0.000215957 FAD + 0.00650293 Fe2+ + 0.00756142 Fe3+ + 0.254849 L-Glutamine + 0.254849 L-Glutamate + 0.59329 Glycine + 0.208303 GTP + 47.0666 H2O + 0.0917461 L-Histidine + 0.281354 L-Isoleucine + 0.189029 Potassium + 0.436303 L-Leucine + 0.332324 L-Lysine + 0.148832 L-Methionine + 0.00840103 Magnesium + 0.000215957 5,10-Methylenetetrahydrofolate + 0.000669178 Mn2+ + 9.68419e-05 Menaquinol 8 + 0.00177318 NAD+ + 0.000432883 NADP+ + 0.179414 L-Phenylalanine + 0.214074 L-Proline + 0.000215957 Pyridoxal 5'-phosphate + 0.000215957 Riboflavin + 0.208977 L-Serine + 0.004201 Sulfate + 0.000215957 5,6,7,8-Tetrahydrofolate + 0.000215957 Thiamine diphosphate + 0.245675 L-Threonine + 0.0550478 L-Tryptophan + 0.133541 L-Tyrosine + 0.0968419 Undecaprenyl-diphospho-N-acetylmuramoyl-(N-acetylglucosamine)-L-ala-D-glu-meso-2,6-diaminopimeloyl-D-ala-D-ala + 0.139553 UTP + 0.409798 L-Valine + 0.000330231 Zinc => 52.2462 ADP + 52.2462 H+ + 52.242 Phosphate + 0.749462 Diphosphate  (cytosol)

8. 3 hydroxyacyl CoA dehydrogenase  acetoacetyl CoA (HACD1_2)
   Acetoacetyl-CoA + H+ + NADH <=> NAD+ + S 3 Hydroxybutyryl CoA  (cytosol)
   Genes: WP_057640552.1

9. 3 hydroxyacyl CoA dehydratase  3 hydroxybutanoyl CoA (ECOAH1_2)
   S 3 Hydroxybutyryl CoA <=> Crotonoyl-CoA + H2O  (cytosol)

10. Acetohydroxy acid isomeroreductase (KARA1i), EC 1.1.1.86
   (S)-2-Acetolactate + H+ + NADPH => (R)-2,3-Dihydroxy-3-methylbutanoate + NADP+  (cytosol)
   Genes: WP_057640629.1

11. 3-ketoacyl-CoA thiolase (KAT2), EC 2.3.1.9
   3-Oxohexanoyl-CoA + CoA => Acetyl-CoA + Butanoyl-CoA  (cytosol)
   Genes: WP_057640187.1 or WP_057641403.1

12. Hydroxymethylglutaryl CoA synthase (ir) (HMGCOASi), EC 2.3.3.10
   Acetoacetyl-CoA + Acetyl-CoA + H2O => CoA + H+ + Hydroxymethylglutaryl CoA  (cytosol)

13. 3-ketoacyl-CoA thiolase (KAT3), EC 2.3.1.9
   3-Oxooctanoyl-CoA + CoA => Acetyl-CoA + Hexanoyl-CoA (n-C6:0CoA)  (cytosol)
   Genes: WP_057640187.1

14. 3-ketoacyl-CoA thiolase (KAT4), EC 2.3.1.9
   3-Oxodecanoyl-CoA + CoA => Acetyl-CoA + Octanoyl-CoA (n-C8:0CoA)  (cytosol)
   Genes: WP_057640187.1

15. 3-ketoacyl-CoA thiolase (KAT5), EC 2.3.1.9
   3-Oxododecanoyl-CoA + CoA => Acetyl-CoA + Decanoyl-CoA (n-C10:0CoA)  (cytosol)
   Genes: WP_057640187.1

16. 3-ketoacyl-CoA thiolase (KAT6), EC 2.3.1.9
   3-Oxotetradecanoyl-CoA + CoA => Acetyl-CoA + Dodecanoyl-CoA (n-C12:0CoA)  (cytosol)
   Genes: WP_057640187.1

17. 3-ketoacyl-CoA thiolase (KAT7), EC 2.3.1.9
   3-Oxohexadecanoyl-CoA + CoA => Acetyl-CoA + Tetradecanoyl-CoA (n-C14:0CoA)  (cytosol)
   Genes: WP_057640187.1

18. Succinyldiaminopimelate transaminase (SDPTAi), EC 2.6.1.17
   L-Glutamate + N-Succinyl-2-L-amino-6-oxoheptanedioate => 2-Oxoglutarate + N-Succinyl-LL-2,6-diaminoheptanedioate  (cytosol)
   Genes: WP_057639285.1